Corynebacterium-Pseudopelargi (paromita98/RECONSTRUCTION-OF-GENOME-SCALE-METABOLIC-MODEL): glycolysis IV (plant cytosol)
Organism: Corynebacterium pseudopelargi
36 reactions and 8 genes.

reaction | equation | compartment | EC | gene rule | PMID
rxn00459_c0: 2-phospho-D-glycerate hydro-lyase (phosphoenolpyruvate-forming) | 2-Phospho-D-glycerate ⇌ H2O + Phosphoenolpyruvate | cytosol | 4.2.1.11 | NZ_CP033898_1_1588086_1586815 | -
rxn00148_c0: ATP:pyruvate 2-O-phosphotransferase | H+ + ADP + Phosphoenolpyruvate → Pyruvate + ATP | cytosol | 2.7.1.40 | NZ_CP033898_1_867571_868974 | -
rxn00304_c0: GTP:pyruvate 2-O-phosphotransferase | H+ + Phosphoenolpyruvate + GDP → Pyruvate + GTP | cytosol | 2.7.1.40 | NZ_CP033898_1_867571_868974 | -
rxn00411_c0: CTP:pyruvate 2-O-phosphotransferase | H+ + Phosphoenolpyruvate + CDP → Pyruvate + CTP | cytosol | 2.7.1.40 | NZ_CP033898_1_867571_868974 | -
rxn00554_c0: CTP:D-fructose-6-phosphate 1-phosphotransferase | CTP + D-fructose-6-phosphate → H+ + CDP + D-fructose-1,6-bisphosphate | cytosol | 2.7.1.11 | NZ_CP033898_1_1399711_1398686 | -
rxn00786_c0: D-fructose-1,6-bisphosphate D-glyceraldehyde-3-phosphate-lyase (glycerone-phosphate-forming) | D-fructose-1,6-bisphosphate ⇌ Glycerone-phosphate + Glyceraldehyde3-phosphate | cytosol | 4.1.2.13, 4.1.2.7 | - | -
rxn00747_c0: D-glyceraldehyde-3-phosphate aldose-ketose-isomerase | Glyceraldehyde3-phosphate ⇌ Glycerone-phosphate | cytosol | 5.3.1.1 | NZ_CP033898_1_1140176_1140943 | -
rxn01334_c0: Sedoheptulose 1,7-bisphosphate D-glyceraldehyde-3-phosphate-lyase | Sedoheptulose 1,7-bisphosphate ⇌ Glycerone-phosphate + D-Erythrose4-phosphate | cytosol | 4.1.2.13, 4.1.2.7 | - | -
rxn01870_c0: D-Fructose 1-phosphate D-glyceraldehyde-3-phosphate-lyase | D-fructose-1-phosphate ⇌ Glycerone-phosphate + D-Glyceraldehyde | cytosol | 4.1.2.13, 4.1.2.7 | - | -
rxn15116_c0: beta-D-fructose-1,6-bisphosphate D-glyceraldehyde-3-phosphate-lyase (glycerone-phosphate-forming) | 1,6-di-O-phosphonato-beta-D-fructofuranose ⇌ Glycerone-phosphate + Glyceraldehyde3-phosphate | cytosol | 4.1.2.13, 4.1.2.7 | - | -
rxn00781_c0: D-Glyceraldehyde-3-phosphate:NAD+ oxidoreductase(phosphorylating) | Phosphate + NAD + Glyceraldehyde3-phosphate ⇌ H+ + NADH + 1,3-Bisphospho-D-glycerate | cytosol | 1.2.1.12 | NZ_CP033898_1_1137636_1138616 or NZ_CP033898_1_1609410_1610819 | -
rxn01100_c0: ATP:3-phospho-D-glycerate 1-phosphotransferase | ATP + 3-Phosphoglycerate ⇌ ADP + 1,3-Bisphospho-D-glycerate | cytosol | 2.7.2.3 | NZ_CP033898_1_1138894_1140102 | -
rxn01346_c0: CTP:Sedoheptulose 7-phosphate 1-phosphotransferase | CTP + Sedoheptulose7-phosphate → H+ + CDP + Sedoheptulose 1,7-bisphosphate | cytosol | 2.7.1.11 | NZ_CP033898_1_1399711_1398686 | -
rxn02315_c0: CTP:D-Tagatose 6-phosphate 1-phosphotransferase | CTP + D-Tagatose 6-phosphate → H+ + CDP + D-Tagatose 1,6-biphosphate | cytosol | 2.7.1.11 | NZ_CP033898_1_1399711_1398686 | -
rxn15063_c0: CTP:D-fructose-6-phosphate 1-phosphotransferase | CTP + 6-O-phosphonato-beta-D-fructofuranose → H+ + CDP + 1,6-di-O-phosphonato-beta-D-fructofuranose | cytosol | 2.7.1.11 | NZ_CP033898_1_1399711_1398686 | -
rxn00460_c0: UTP:pyruvate 2-O-phosphotransferase | H+ + UDP + Phosphoenolpyruvate → Pyruvate + UTP | cytosol | 2.7.1.40 | NZ_CP033898_1_867571_868974 | -
rxn00556_c0: UTP:D-fructose-6-phosphate 1-phosphotransferase | UTP + D-fructose-6-phosphate → H+ + UDP + D-fructose-1,6-bisphosphate | cytosol | 2.7.1.11 | NZ_CP033898_1_1399711_1398686 | -
rxn01347_c0: UTP:Sedoheptulose 7-phosphate 1-phosphotransferase | UTP + Sedoheptulose7-phosphate → H+ + UDP + Sedoheptulose 1,7-bisphosphate | cytosol | 2.7.1.11 | NZ_CP033898_1_1399711_1398686 | -
rxn02316_c0: UTP:D-Tagatose 6-phosphate 1-phosphotransferase | UTP + D-Tagatose 6-phosphate → H+ + UDP + D-Tagatose 1,6-biphosphate | cytosol | 2.7.1.11 | NZ_CP033898_1_1399711_1398686 | -
rxn15065_c0: UTP:D-fructose-6-phosphate 1-phosphotransferase | UTP + 6-O-phosphonato-beta-D-fructofuranose → H+ + UDP + 1,6-di-O-phosphonato-beta-D-fructofuranose | cytosol | 2.7.1.11 | NZ_CP033898_1_1399711_1398686 | -
rxn00517_c0: ITP:pyruvate 2-O-phosphotransferase | H+ + Phosphoenolpyruvate + IDP → Pyruvate + ITP | cytosol | 2.7.1.40 | NZ_CP033898_1_867571_868974 | -
rxn00557_c0: ITP:D-fructose-6-phosphate 1-phosphotransferase | ITP + D-fructose-6-phosphate → H+ + IDP + D-fructose-1,6-bisphosphate | cytosol | 2.7.1.11 | NZ_CP033898_1_1399711_1398686 | -
rxn01348_c0: ITP:Sedoheptulose 7-phosphate 1-phosphotransferase | ITP + Sedoheptulose7-phosphate → H+ + IDP + Sedoheptulose 1,7-bisphosphate | cytosol | 2.7.1.11 | NZ_CP033898_1_1399711_1398686 | -
rxn02317_c0: ITP:D-Tagatose 6-phosphate 1-phosphotransferase | ITP + D-Tagatose 6-phosphate → H+ + IDP + D-Tagatose 1,6-biphosphate | cytosol | 2.7.1.11 | NZ_CP033898_1_1399711_1398686 | -
rxn15066_c0: ITP:D-fructose-6-phosphate 1-phosphotransferase | ITP + 6-O-phosphonato-beta-D-fructofuranose → H+ + IDP + 1,6-di-O-phosphonato-beta-D-fructofuranose | cytosol | 2.7.1.11 | NZ_CP033898_1_1399711_1398686 | -
rxn00840_c0: dATP:pyruvate 2-O-phosphotransferase | H+ + Phosphoenolpyruvate + dADP → Pyruvate + dATP | cytosol | 2.7.1.40 | NZ_CP033898_1_867571_868974 | -
rxn01354_c0: dGTP:pyruvate 2-O-phosphotransferase | H+ + Phosphoenolpyruvate + dGDP → Pyruvate + dGTP | cytosol | 2.7.1.40 | NZ_CP033898_1_867571_868974 | -
rxn01667_c0: NTP:pyruvate O2-phosphotransferase | H+ + Phosphoenolpyruvate + NDP → Pyruvate + NTP | cytosol | 2.7.1.40 | NZ_CP033898_1_867571_868974 | -
rxn00545_c0: ATP:D-fructose-6-phosphate 1-phosphotransferase | ATP + D-fructose-6-phosphate → H+ + ADP + D-fructose-1,6-bisphosphate | cytosol | 2.7.1.11 | NZ_CP033898_1_1399711_1398686 | -
rxn00551_c0: diphosphate:D-fructose-6-phosphate 1-phosphotransferase | PPi + D-fructose-6-phosphate → Phosphate + H+ + D-fructose-1,6-bisphosphate | cytosol | 2.7.1.90 | NZ_CP033898_1_1399711_1398686 | -
rxn01106_c0: 2-Phospho-D-glycerate 2,3-phosphomutase | 2-Phospho-D-glycerate ⇌ 3-Phosphoglycerate | cytosol | 5.4.2.11, 3.1.3.13 | NZ_CP033898_1_2128075_2127377 | -
rxn01343_c0: ATP:Sedoheptulose 7-phosphate 1-phosphotransferase | ATP + Sedoheptulose7-phosphate → H+ + ADP + Sedoheptulose 1,7-bisphosphate | cytosol | 2.7.1.11 | NZ_CP033898_1_1399711_1398686 | -
rxn02314_c0: ATP:D-tagatose-6-phosphate 1-phosphotransferase | ATP + D-Tagatose 6-phosphate → H+ + ADP + D-Tagatose 1,6-biphosphate | cytosol | 2.7.1.11 | NZ_CP033898_1_1399711_1398686 | -
rxn02936_c0: 3-Phospho-D-erythronate hydro-lyase | 3-Phospho-D-erythronate ⇌ H2O + Phosphoenol-4-deoxy-3-tetrulosonate | cytosol | 4.2.1.11 | NZ_CP033898_1_1588086_1586815 | -
rxn15298_c0: diphosphate:beta-D-fructose-6-phosphate 1-phosphotransferase | PPi + 6-O-phosphonato-beta-D-fructofuranose → Phosphate + H+ + 1,6-di-O-phosphonato-beta-D-fructofuranose | cytosol | 2.7.1.90 | NZ_CP033898_1_1399711_1398686 | -
rxn15493_c0: ATP:D-fructose-6-phosphate 1-phosphotransferase | ATP + 6-O-phosphonato-beta-D-fructofuranose → H+ + ADP + 1,6-di-O-phosphonato-beta-D-fructofuranose | cytosol | 2.7.1.11 | NZ_CP033898_1_1399711_1398686 | -

Genes: NZ_CP033898_1_867571_868974, NZ_CP033898_1_1588086_1586815, NZ_CP033898_1_1399711_1398686, NZ_CP033898_1_1140176_1140943, NZ_CP033898_1_1137636_1138616, NZ_CP033898_1_1609410_1610819, NZ_CP033898_1_1138894_1140102, NZ_CP033898_1_2128075_2127377